Organism: Vaccinium macrocarpon
Source: MapMan bin assignment (PLAZA 5.0)

Mitochondrial protease complexes (4):
vmacro05927, vmacro06562, vmacro08645, vmacro14548

Plastidial protease complexes (4):
vmacro12401, vmacro20432, vmacro02988, vmacro21827

MapMan bin: Protein homeostasis > proteolysis > metallopeptidase activities > FtsH endopeptidase activities
Identifier: 19.4.5.8
Parent bin: Protein homeostasis > proteolysis > metallopeptidase activities
Child terms with annotated genes: Protein homeostasis > proteolysis > metallopeptidase activities > FtsH endopeptidase activities > FtsH mitochondrial protease complexes (4); Protein homeostasis > proteolysis > metallopeptidase activities > FtsH endopeptidase activities > FtsH plastidial protease complexes (4)
